Organism: Quercus suber
Source: CorkoakCyc enzyme list, placed on PMN pathways by enzyme name (computationally predicted pathway/genome database)

Reaction steps:
1. ATP + L-methionine + H2O => S-adenosyl-L-methionine + phosphate + diphosphate (EC 2.5.1.6)
   enzyme: methionine adenosyltransferase, encoded by LOC111991461, LOC112005507, LOC112020243, LOC112024641, LOC112025941, LOC112032159, LOC111997747
2. S-adenosyl-L-methionine + a demethylated methyl acceptor => S-adenosyl-L-homocysteine + a methylated methyl acceptor + H+ (EC 2.1.1)
   no enzyme is linked to this step in the database
3. S-adenosyl-L-homocysteine + H2O => L-homocysteine + adenosine (EC 3.3.1.1)
   enzyme: adenosylhomocysteinase, encoded by LOC112002113, LOC112024573, LOC112032822, LOC112014238

Genes (11): LOC111991461, LOC112005507, LOC112020243, LOC112024641, LOC112025941, LOC112032159, LOC111997747, LOC112002113, LOC112024573, LOC112032822, LOC112014238

This is the pathway L-methionine degradation I (to L-homocysteine)

Identifier: METHIONINE-DEG1-PWY
Pathway class: L-methionine Degradation
Evidence in the reference record: computational

Summary (from the reference record of this pathway):
In the degradation pathway shown here, L-methionine is first metabolized toS-adenosyl-L-methionine (SAM), a compound that mediates most biological methylations. In the second reaction, the S-methyl group is transferred to other acceptors in a transmethylation step. The product, S-adenosyl-L-homocysteine, is then hydrolyzed to L-homocysteine and adenosine. L-homocysteine is a branch point. In rats and humans approximately half of the homocysteine formed is remethylated back to methionine via two salvage pathways, one involving methionine synthase (EC 2.1.1.13), and the other involving betaine-homocysteine S-methyltransferase (EC 2.1.1.5) (see methionine salvage II (mammalia)). The remainder of the homocysteine is degraded further. The first step is the condensation with serine to form L-cystathionine. cystathionine γ-lyase catalyzes cleavage of the C-γ-S bond of L-cystathionine, yielding L-cysteine, 2-oxobutanoate and ammonia in a transsulfuration reaction (see cysteine biosynthesis/homocysteine degradation) [PMID 3309559, 15539209].
